Urea cycle in Bifidobacterium indicum LMG 11587 DSM 20214
Subsystem of AGORA2 Bifidobacterium indicum LMG 11587 DSM 20214, a genome-scale metabolic model of Bifidobacterium indicum LMG 11587 DSM 20214, version 2.01. It holds 4 reactions and 3 genes.

1. N-acetylglutamate synthase, EC 2.3.1.1
   Acetyl-CoA + L-glutamate → N-acetyl-L-glutamate(2-) + CoA + H+  (cytosol)
   Genes: BINDI_RS04295

2. N-acetyl-g-glutamyl-phosphate reductase, EC 1.2.1.38
   2-acetamido-5-oxopentanoate + NADP+ + phosphate ⇌ N-acetyl-L-gamma-glutamyl phosphate(3-) + H+ + NADPH  (cytosol)
   Genes: BINDI_RS04300

3. L-Glutamate 5-Semialdehyde Dehydratase (Spontaneous)
   L-Glutamate 5-semialdehyde → 1-Pyrroline-5-carboxylate + H2O + H+  (cytosol)

4. ornithine carbamoyltransferase, EC 2.1.3.3
   Carbamoyl phosphate + Ornithine ⇌ L-citrulline + H+ + phosphate  (cytosol)
   Genes: BINDI_RS04280